Glycine biosynthesis in Vibrio xiamenensis

Class: Amino-acid biosynthesis. Proteins placed by automatic annotation (unreviewed entries).

Sub-pathway: glycine from L-serine
Step 1 of 1: glycine hydroxymethyltransferase (EC 2.1.2.1). Genes: glyA (SAMN04488136_111105, A0A1G8ASC3), glyA (SAMN04488136_12383, A0A1G8E9R5), glyA (SAMN04488136_12633, A0A1G8ERV9)
  (6R)-5,10-methylene-5,6,7,8-tetrahydrofolate + glycine + H2O = (6S)-5,6,7,8-tetrahydrofolate + L-serine [RHEA:15481]
